D-xylose degradation I

Organism: Zea mays Ki11
Source: MaizeGDB_E2P2_Ki11 E2P2 pathway table (computationally predicted pathway/genome database)

Steps:
1. α-D-xylopyranose <=> α-D-xylulofuranose (EC 5.3.1.5; XYLISOM-RXN)
   enzyme: xylose isomerase, encoded by Zm00030ab058960, Zm00030ab111020, Zm00030ab140900, Zm00030ab229290, Zm00030ab267890, Zm00030ab332280, Zm00030ab349750
2. D-xylulose + ATP => H+ + D-xylulose 5-phosphate + ADP (EC 2.7.1.17; XYLULOKIN-RXN)
   enzyme: xylulokinase, encoded by Zm00030ab109910

Genes (8): Zm00030ab058960, Zm00030ab111020, Zm00030ab140900, Zm00030ab229290, Zm00030ab267890, Zm00030ab332280, Zm00030ab349750, Zm00030ab109910

Identifier: XYLCAT-PWY
Synonyms: D-xylose catabolism
Pathway class: D-xylose Degradation
Linked pathways: D-xylulose 5-phosphate -> pentose phosphate pathway (non-oxidative branch)
Evidence in the reference record: experimental
